Organism: Micromonospora palomenae. Proteins placed by automatic annotation (unreviewed entries).

Member: coproporphyrinogen III oxidase (coproporphyrin-forming) (EC 1.3.3.15). Genes: FHX75_14165 (A0A561VJR9)
  coproporphyrinogen III + 3 O2 = coproporphyrin III + 3 H2O2 [RHEA:43436]
Member: coproporphyrin ferrochelatase (EC 4.99.1.9). Genes: cpfC (FHX75_1152, A0A561WST5)
  Fe-coproporphyrin III + 2 H(+) = coproporphyrin III + Fe(2+) [RHEA:49572]

Pathway: protoheme biosynthesis (porphyrin-containing compound metabolism) in Micromonospora palomenae.
